Pathway: Starch and sucrose metabolism - Rhodovulum sp. P5
KEGG pathway rhc00500
Organism: Rhodovulum sp. P5 (Prokaryotes > Bacteria > Alphaproteobacteria > Rhodovulum)
Derived from the reference map by orthology, which does not show that the pathway is active here.
Class: Metabolism > Carbohydrate metabolism

Glycogen biosynthesis, glucose-1P => glycogen/starch (module M00854, complete in this genome)
1. D-Glucose 1-phosphate => UDP-glucose. UTP + D-Glucose 1-phosphate <=> Diphosphate + UDP-glucose (R00289, EC 2.7.7.9). Catalysed by UTP--glucose-1-phosphate uridylyltransferase: RGUI_2561.
2. UDP-glucose => Amylose. Reaction R00292. No gene is listed for this step.
3. From the substrate of step 1: D-Glucose 1-phosphate => ADP-glucose. ATP + D-Glucose 1-phosphate <=> Diphosphate + ADP-glucose (R00948, EC 2.7.7.27). Catalysed by glucose-1-phosphate adenylyltransferase: RGUI_0392.
4. ADP-glucose => Amylose. ADP-glucose + Amylose <=> ADP + Amylose (R02421, EC 2.4.1.21). Catalysed by starch synthase: RGUI_0391.
5. Amylose <=> Starch (R02110, EC 2.4.1.18). Catalysed by 1,4-alpha-glucan branching enzyme: RGUI_0393, RGUI_2397.

Glycogen degradation, glycogen => glucose-6P (module M00855, partly present)
1. Starch => D-Glucose 1-phosphate. Starch + Orthophosphate <=> Amylose + D-Glucose 1-phosphate (R02111, EC 2.4.1.1). Catalysed by glycogen phosphorylase: RGUI_0394; 4-alpha-glucanotransferase: RGUI_0389.
2. D-Glucose 1-phosphate <=> D-Glucose 6-phosphate (R08639, EC 5.4.2.2). Catalysed by phosphoglucomutase: RGUI_1793.

Further reactions
Starch => Maltodextrin. Starch + n H2O <=> (n+1) Maltodextrin (R11261, EC 3.2.1.68). Catalysed by isoamylase: RGUI_0390.
D-Glucose => D-Glucose 6-phosphate. ATP + D-Glucose <=> ADP + D-Glucose 6-phosphate (R00299, EC 2.7.1.2). Catalysed by glucokinase: RGUI_3518.
D-Glucose 6-phosphate <=> D-Fructose 6-phosphate (R00771, EC 5.3.1.9). Catalysed by glucose-6-phosphate isomerase: RGUI_2206.
Cellobiose => D-Glucose. Cellobiose + H2O <=> 2 D-Glucose (R00306, EC 3.2.1.21). Catalysed by beta-glucosidase: RGUI_4300.
Cellodextrin => Cellobiose + D-Glucose. Cellodextrin + (n-2) H2O <=> (n-2) D-Glucose + Cellobiose (R02887, EC 3.2.1.21). Catalysed by beta-glucosidase: RGUI_4300.
Maltose => D-Glucose. Maltose + H2O <=> 2 D-Glucose (R00028, EC 3.2.1.20). Catalysed by alpha-glucosidase: RGUI_4304.
Maltose => D-Glucose + Amylose. Amylose + n D-Glucose <=> n Maltose (R05196, EC 2.4.1.25). Catalysed by 4-alpha-glucanotransferase: RGUI_0389.
Sucrose => D-Glucose + D-Fructose. Sucrose + H2O <=> D-Fructose + D-Glucose (R00801, EC 3.2.1.20). Catalysed by alpha-glucosidase: RGUI_4304.
D-Fructose => D-Fructose 6-phosphate. ATP + D-Fructose <=> ADP + D-Fructose 6-phosphate (R00760, EC 2.7.1.4). Catalysed by fructokinase: RGUI_1189.
Sucrose <=> D-Fructose + D-Glucose 1-phosphate. Sucrose + Orthophosphate <=> D-Fructose + D-Glucose 1-phosphate (R00803, EC 2.4.1.7). Catalysed by sucrose phosphorylase: RGUI_2018.
beta-D-Glucoside => D-Glucose. beta-D-Glucoside + H2O <=> D-Glucose + ROH (R03527, EC 3.2.1.21). Catalysed by beta-glucosidase: RGUI_4300.

Modules complete in this genome
Glycogen biosynthesis, glucose-1P => glycogen/starch (M00854)
